# Magmas-ps1
Organism: Rattus norvegicus (translated from human by orthology)
Evidence: text mining, prediction, high-throughput screens or automatic expansion of pathway diagrams; not curated as such by hand
Identifier: A0A8I6ANI7

Text-mined or predicted regulation:
1. Transcription factors without a cited paper, each regulates transcription of Magmas-ps1: E2f4 [ARACNe-GTEx, PAZAR, DoRothEA confidence D]; Ets1, Foxa1, Hnf4a, Mitf, Tfap2c [PAZAR, DoRothEA confidence D]; Nrf1 [ENCODE-proximal]